MapMan bin: Protein homeostasis > ubiquitin-proteasome system > 26S proteasome > 20S core particle > alpha-type components > component alpha type-4
Species: Aegilops tauschii
Database: MapMan bin assignment (PLAZA 5.0)
Identifier: 19.2.5.1.1.4
Parent bin: Protein homeostasis > ubiquitin-proteasome system > 26S proteasome > 20S core particle > alpha-type components

Genes assigned to this bin (2):
- AET5Gv20755900
- AET7Gv20665300
